Triacylglycerol biosynthesis in Bradyrhizobium canariense

Class: Glycerolipid metabolism. Proteins placed by automatic annotation (unreviewed entries).

Member: diacylglycerol O-acyltransferase (EC 2.3.1.20). Genes: SAMN05444158_2716 (A0A1H1TWL1)
  an acyl-CoA + a 1,2-diacyl-sn-glycerol = a triacyl-sn-glycerol + CoA [RHEA:10868]
